A KEGG organism pathway
Organism: Halanaeroarchaeum sulfurireducens HSR2 (Prokaryotes > Archaea > Methanobacteriota > Halanaeroarchaeum)
The steps and any description are KEGG's general ones. This genome's genes are matched to them by orthology.

[Reactions]
- Benzoyl phosphate => Benzoate. Benzoyl phosphate + H2O <=> Benzoate + Orthophosphate (R01421, EC 3.6.1.7). Catalysed by acylphosphatase: acyP (HLASF_1606).
- 4-Hydroxyphenylglyoxylate => 4-Hydroxybenzaldehyde. 4-Hydroxyphenylglyoxylate <=> 4-Hydroxybenzaldehyde + CO2 (R02672, EC 4.1.1.7). Catalysed by benzoylformate decarboxylase: mdlC (HLASF_1641).
- alpha-Oxo-benzeneacetic acid => Benzaldehyde. alpha-Oxo-benzeneacetic acid <=> Benzaldehyde + CO2 (R01764, EC 4.1.1.7). Catalysed by benzoylformate decarboxylase: mdlC.
- Phenol => 4-Hydroxybenzoate. 4-Hydroxybenzoate <=> Phenol + CO2 (R01238, EC 4.1.1.61). Catalysed by flavin prenyltransferase: ubiX (HLASF_0832).

This pathway is Aminobenzoate degradation - Halanaeroarchaeum sulfurireducens HSR2.
KEGG pathway hsu00627
Class: Metabolism > Xenobiotics biodegradation and metabolism
